One subsystem of EMBL GEMs Loktanella salsilacus DSM 16199, a genome-scale metabolic model of Loktanella salsilacus DSM 16199: 6 reactions and 4 genes.
The model file names no subsystems; reactions are grouped by the subsystem or pathway that their identifiers have in BiGG, VMH, KEGG or MetaCyc, so a group may be only a fragment of its pathway.

1. Acetyl CoA C acyltransferase  decanoyl CoA, EC 2.3.1.16
   Acetyl-CoA + Decanoyl CoA ⇌ 3-Oxododecanoyl-CoA + CoA  (cytosol)

2. Acetyl CoA C acyltransferase  dodecanoyl CoA
   Acetyl-CoA + Dodecanoyl CoA n C120CoA ⇌ 3-Oxotetradecanoyl-CoA + CoA  (cytosol)

3. Acyl CoA dehydrogenase  2 methylbutnoyl CoA, EC 1.3.99.2
   O2 + 2 2-Methylbutanoyl-CoA → 2 H2O + 2 Trans-2-Methylbut-2-enoyl-CoA  (cytosol)
   Genes: WP_090184005.1

4. Acyl CoA dehydrogenase  decanoyl CoA, EC 1.1.1, 1.3.99.3
   NAD+ + Decanoyl CoA ⇌ Trans-Dec-2-enoyl-CoA + H+ + NADH  (cytosol)
   Genes: WP_090184005.1 or WP_090190685.1

5. Acyl CoA dehydrogenase  dodecanoyl CoA
   NAD+ + Dodecanoyl CoA n C120CoA ⇌ H+ + NADH + Trans Dodec 2 enoyl CoA  (cytosol)
   Genes: WP_090184005.1 or WP_090190685.1

6. B-ketoacyl synthetase (n-C14:0), EC 2.3.1.41
   Acetyl-CoA + 17 H+ + 6 Malonyl-CoA + 12 NADPH → 6 CO2 + 7 CoA + 5 H2O + 12 NADP+ + Tetradecanoate (n-C14:0)  (cytosol)
   Genes: WP_090184843.1 and WP_090187681.1

Subsystem: Lipids